MapMan bin: External stimuli response > light > red/far red light
Species: Lupinus albus
Database: MapMan bin assignment (PLAZA 5.0)
Identifier: 26.1.1
Parent bin: External stimuli response > light
Child terms with annotated genes: External stimuli response > light > red/far red light > phytochrome photoreceptor (PHY) (5); External stimuli response > light > red/far red light > PHY-A translocation regulator (FHY1/FHL) (1); External stimuli response > light > red/far red light > substrate adaptor module of CUL4-DDB1 ubiquitin ligase complex (5); External stimuli response > light > red/far red light > substrate adaptor of  phytochrome signalling SCF ubiquitin ligase (EID1) (2); External stimuli response > light > red/far red light > substrate adaptor of phytochrome signalling SCF ubiquitin ligase (AFR) (2); External stimuli response > light > red/far red light > transcriptional regulator (FRS) (2); External stimuli response > light > red/far red light > transcriptional regulator (PIF) (7); External stimuli response > light > red/far red light > phytochrome-mediated agravitropism (1)

External stimuli response > light > red/far red light > phytochrome photoreceptor (PHY) (5):
- Lalb_Chr21g0309961
- Lalb_Chr06g0167211
- Lalb_Chr20g0120841
- Lalb_Chr02g0147371
- Lalb_Chr18g0058671

External stimuli response > light > red/far red light > PHY-A translocation regulator (FHY1/FHL) (1):
- Lalb_Chr19g0125241

External stimuli response > light > red/far red light > substrate adaptor module of CUL4-DDB1 ubiquitin ligase complex (5):
Lalb_Chr04g0254521, Lalb_Chr05g0224261, Lalb_Chr16g0390531, Lalb_Chr17g0347231, Lalb_Chr25g0286351

External stimuli response > light > red/far red light > substrate adaptor of  phytochrome signalling SCF ubiquitin ligase (EID1) (2):
Lalb_Chr06g0163461, Lalb_Chr18g0047021

External stimuli response > light > red/far red light > substrate adaptor of phytochrome signalling SCF ubiquitin ligase (AFR) (2):
Lalb_Chr23g0269131 Lalb_Chr18g0055381

External stimuli response > light > red/far red light > transcriptional regulator (FRS) (2):
Lalb_Chr06g0165281, Lalb_Chr19g0132621

External stimuli response > light > red/far red light > transcriptional regulator (PIF) (7):
Lalb_Chr01g0019351, Lalb_Chr02g0147481, Lalb_Chr04g0249041, Lalb_Chr06g0167261, Lalb_Chr18g0046241, Lalb_Chr21g0314221, Lalb_Chr25g0289661

External stimuli response > light > red/far red light > phytochrome-mediated agravitropism (1):
Lalb_Chr20g0115101
